L-threonine degradation via oxydo-reductase pathway in Trinickia terrae

Class: Amino-acid degradation. Proteins placed by automatic annotation (unreviewed entries).

Sub-pathway: glycine from L-threonine
Step 1 of 2: L-threonine 3-dehydrogenase (EC 1.1.1.103). Genes: tdh (FAZ69_14500, A0A4U1I4X4)
  L-threonine + NAD(+) = (2S)-2-amino-3-oxobutanoate + NADH + H(+) [RHEA:13161]
Step 2 of 2: glycine C-acetyltransferase (EC 2.3.1.29). Genes: kbl (FAZ69_14505, A0A4U1I4Y3)
  glycine + acetyl-CoA = (2S)-2-amino-3-oxobutanoate + CoA [RHEA:20736]
